Agmatine biosynthesis in Stieleria neptunia

Class: Amine and polyamine biosynthesis. Proteins placed by automatic annotation (unreviewed entries).

Sub-pathway: agmatine from L-arginine
Step 1 of 1: arginine decarboxylase (EC 4.1.1.19). Genes: speA (Enr13x_01360, A0A518HHN2)
  L-arginine + H(+) = agmatine + CO2 [RHEA:17641]
